Transport, Inner Membrane in Meiothermus timidus DSM 17022
Subsystem of EMBL GEMs Meiothermus timidus DSM 17022, a genome-scale metabolic model of Meiothermus timidus DSM 17022. It holds 79 reactions and 55 genes.
The model file names no subsystems; reactions are grouped by the subsystem or pathway that their identifiers have in BiGG, VMH, KEGG or MetaCyc, so a group may be only a fragment of its pathway.

- 1,2-Diacyl-sn-glycerol (didodecanoyl, n-C12:0) [periplasm] -> 1,2-Diacyl-sn-glycerol (didodecanoyl, n-C12:0) [cytosol]. 1,2 diacylglycerol transport via flipping (periplasm to cytoplasm, n-C12:0), no gene assigned.
- 1,2-Diacyl-sn-glycerol (ditetradecanoyl, n-C14:0) [periplasm] -> 1,2-Diacyl-sn-glycerol (ditetradecanoyl, n-C14:0) [cytosol]. 1,2 diacylglycerol transport via flipping (periplasm to cytoplasm, n-C14:0), no gene assigned.
- 1,2-Diacyl-sn-glycerol (ditetradec-7-enoyl, n-C14:1) [periplasm] -> 1,2-Diacyl-sn-glycerol (ditetradec-7-enoyl, n-C14:1) [cytosol]. 1,2 diacylglycerol transport via flipping (periplasm to cytoplasm, n-C14:1), no gene assigned.
- 1,2-Diacyl-sn-glycerol (dihexadec-9-enoyl, n-C16:1) [periplasm] -> 1,2-Diacyl-sn-glycerol (dihexadec-9-enoyl, n-C16:1) [cytosol]. 1,2 diacylglycerol transport via flipping (periplasm to cytoplasm, n-C16:1), no gene assigned.
- 1,2-Diacyl-sn-glycerol (dioctadecanoyl, n-C18:0) [periplasm] -> 1,2-Diacyl-sn-glycerol (dioctadecanoyl, n-C18:0) [cytosol]. 1,2 diacylglycerol transport via flipping (periplasm to cytoplasm, n-C18:0), no gene assigned.
- 1,2-Diacyl-sn-glycerol (dioctadec-11-enoyl, n-C18:1) [periplasm] -> 1,2-Diacyl-sn-glycerol (dioctadec-11-enoyl, n-C18:1) [cytosol]. 1,2 diacylglycerol transport via flipping (periplasm to cytoplasm, n-C18:1), no gene assigned.
- 2-Acyl-sn-glycero-3-phosphoethanolamine (n-C12:0) [periplasm] -> 2-Acyl-sn-glycero-3-phosphoethanolamine (n-C12:0) [cytosol]. 2-Acyl-sn-glycero-3-phosphoethanolamine (n-C12:0) transporter via facilitated diffusion (periplasm), no gene assigned.
- 2-Acyl-sn-glycero-3-phosphoethanolamine (n-C14:0) [periplasm] -> 2-Acyl-sn-glycero-3-phosphoethanolamine (n-C14:0) [cytosol]. 2-Acyl-sn-glycero-3-phosphoethanolamine (n-C14:0) transporter via facilitated diffusion (periplasm), no gene assigned.
- 2-Acyl-sn-glycero-3-phosphoethanolamine (n-C14:1) [periplasm] -> 2-Acyl-sn-glycero-3-phosphoethanolamine (n-C14:1) [cytosol]. 2-Acyl-sn-glycero-3-phosphoethanolamine (n-C14:1) transporter via facilitated diffusion (periplasm), no gene assigned.
- 2-Acyl-sn-glycero-3-phosphoethanolamine (n-C16:0) [periplasm] -> 2-Acyl-sn-glycero-3-phosphoethanolamine (n-C16:0) [cytosol]. 2-Acyl-sn-glycero-3-phosphoethanolamine (n-C16:0) transporter via facilitated diffusion (periplasm), no gene assigned.
- 2-Acyl-sn-glycero-3-phosphoethanolamine (n-C16:1) [periplasm] -> 2-Acyl-sn-glycero-3-phosphoethanolamine (n-C16:1) [cytosol]. 2-Acyl-sn-glycero-3-phosphoethanolamine (n-C16:1) transporter via facilitated diffusion (periplasm), no gene assigned.
- 2-Acyl-sn-glycero-3-phosphoethanolamine (n-C18:0) [periplasm] -> 2-Acyl-sn-glycero-3-phosphoethanolamine (n-C18:0) [cytosol]. 2-Acyl-sn-glycero-3-phosphoethanolamine (n-C18:0) transporter via facilitated diffusion (periplasm), no gene assigned.
- 2-Acyl-sn-glycero-3-phosphoglycerol (n-C12:0) [periplasm] -> 2-Acyl-sn-glycero-3-phosphoglycerol (n-C12:0) [cytosol]. 2-Acyl-sn-glycero-3-phosphoglycerol (n-C12:0) transporter via facilitated diffusion (periplasm), no gene assigned.
- 2-Acyl-sn-glycero-3-phosphoglycerol (n-C14:0) [periplasm] -> 2-Acyl-sn-glycero-3-phosphoglycerol (n-C14:0) [cytosol]. 2-Acyl-sn-glycero-3-phosphoglycerol (n-C14:0) transporter via facilitated diffusion (periplasm), no gene assigned.
- 2-Acyl-sn-glycero-3-phosphoglycerol (n-C14:1) [periplasm] -> 2-Acyl-sn-glycero-3-phosphoglycerol (n-C14:1) [cytosol]. 2-Acyl-sn-glycero-3-phosphoglycerol (n-C14:1) transporter via facilitated diffusion (periplasm), no gene assigned.
- 2-Acyl-sn-glycero-3-phosphoglycerol (n-C16:0) [periplasm] -> 2-Acyl-sn-glycero-3-phosphoglycerol (n-C16:0) [cytosol]. 2-Acyl-sn-glycero-3-phosphoglycerol (n-C16:0) transporter via facilitated diffusion (periplasm), no gene assigned.
- 2-Acyl-sn-glycero-3-phosphoglycerol (n-C16:1) [periplasm] -> 2-Acyl-sn-glycero-3-phosphoglycerol (n-C16:1) [cytosol]. 2-Acyl-sn-glycero-3-phosphoglycerol (n-C16:1) transporter via facilitated diffusion (periplasm), no gene assigned.
- 2-Acyl-sn-glycero-3-phosphoglycerol (n-C18:0) [periplasm] -> 2-Acyl-sn-glycero-3-phosphoglycerol (n-C18:0) [cytosol]. 2-Acyl-sn-glycero-3-phosphoglycerol (n-C18:0) transporter via facilitated diffusion (periplasm), no gene assigned.
- 2-Acyl-sn-glycero-3-phosphoglycerol (n-C18:1) [periplasm] -> 2-Acyl-sn-glycero-3-phosphoglycerol (n-C18:1) [cytosol]. 2-Acyl-sn-glycero-3-phosphoglycerol (n-C18:1) transporter via facilitated diffusion (periplasm), no gene assigned.
- H+ [periplasm] + 3-Oxoadipate [periplasm] <-> H+ [cytosol] + 3-Oxoadipate [cytosol]. 3OXOADPt LPAREN pp RPAREN, no gene assigned.
- H+ [periplasm] + 4-Hydroxybenzaldehyde [periplasm] -> H+ [cytosol] + 4-Hydroxybenzaldehyde [cytosol]. 4-hydroxybenzoaldehyde transport in via proton symport  (periplasm), no gene assigned.
- H+ [periplasm] + 4-Hydroxyphenylacetate [periplasm] -> H+ [cytosol] + 4-Hydroxyphenylacetate [cytosol]. 4 hydroxyphenylacetate transport in via proton symport periplasm, encoded by WP_018466763.1.
- ATP [cytosol] + H2O [cytosol] + D-Alanyl-D-alanine [periplasm] -> ADP [cytosol] + D-Alanyl-D-alanine [cytosol] + H+ [cytosol] + Phosphate [cytosol]. D-alanyl-D-alanine (DalaDala) transport via ABC system (periplasm), no gene assigned.
- H+ [periplasm] + Benzaldehyde [periplasm] -> H+ [cytosol] + Benzaldehyde [cytosol]. Benzaldehyde transport in via proton symport (periplasm), no gene assigned.
- ATP [cytosol] + H2O [cytosol] + Calcium [periplasm] -> ADP [cytosol] + Calcium [cytosol] + H+ [cytosol] + Phosphate [cytosol]. Calcium transport via ABC system (periplasm) (EC 3.6.3.8), encoded by WP_018465938.1.
- Catechol [periplasm] <-> Catechol [cytosol]. Catechol transport via diffusion   periplasm, no gene assigned.
- GTP [cytosol] + H2O [cytosol] + Fe2+ [periplasm] -> Fe2+ [cytosol] + GDP [cytosol] + H+ [cytosol] + Phosphate [cytosol]. Iron (II) transport via ABC system (GTP) (periplasm), encoded by WP_018466662.1.
- GTP [cytosol] + H2O [cytosol] + Fe3+ [periplasm] -> Fe3+ [cytosol] + GDP [cytosol] + H+ [cytosol] + Phosphate [cytosol]. Iron (III) transport via ABC system (GTP) (periplasm), encoded by WP_018466662.1.
- Enterochelin [cytosol] + H+ [periplasm] -> H+ [cytosol] + Enterochelin [periplasm]. Enterochelin transport (secretion), encoded by WP_018465048.1.
- ATP [cytosol] + H2O [cytosol] + Sn-Glycero-3-phosphoethanolamine [periplasm] -> ADP [cytosol] + Sn-Glycero-3-phosphoethanolamine [cytosol] + H+ [cytosol] + Phosphate [cytosol]. Sn-glycerol-3-phosphoethanolamine transport via ABC system (periplasm), encoded by (WP_018465937.1 and WP_018465942.1 and WP_018465943.1 and WP_026234864.1) or (WP_018465942.1 and WP_018465943.1 and WP_026234864.1 and WP_040778866.1).
- ATP [cytosol] + H2O [cytosol] + Glycerophosphoglycerol [periplasm] -> ADP [cytosol] + Glycerophosphoglycerol [cytosol] + H+ [cytosol] + Phosphate [cytosol]. Sn-glycerol-3-phosphoglycerol transport via ABC system (periplasm), encoded by (WP_018465937.1 and WP_018465942.1 and WP_018465943.1 and WP_026234864.1) or (WP_018465942.1 and WP_018465943.1 and WP_026234864.1 and WP_040778866.1).
- L-Galactonate [periplasm] + H+ [periplasm] -> L-Galactonate [cytosol] + H+ [cytosol]. L-galactonate transport via proton symport (periplasm), encoded by WP_018466432.1.
- ATP [cytosol] + H2O [cytosol] + D-Glucose [periplasm] -> ADP [cytosol] + D-Glucose [cytosol] + H+ [cytosol] + Phosphate [cytosol]. D-glucose transport via ABC system (periplasm) (EC 3.6.3.17), encoded by WP_018466653.1 and WP_018466654.1 and WP_018466655.1 and WP_026234864.1.
- ATP [cytosol] + H2O [cytosol] + Glycerol 3-phosphate [periplasm] -> ADP [cytosol] + Glycerol 3-phosphate [cytosol] + H+ [cytosol] + Phosphate [cytosol]. Sn-Glycerol 3-phosphate transport via ABC system (periplasm) (EC 3.6.3.20), encoded by (WP_018465937.1 and WP_018465942.1 and WP_018465943.1 and WP_026234864.1) or (WP_018465942.1 and WP_018465943.1 and WP_026234864.1 and WP_040778866.1).
- ATP [cytosol] + H2O [cytosol] + Reduced glutathione [periplasm] -> ADP [cytosol] + Reduced glutathione [cytosol] + H+ [cytosol] + Phosphate [cytosol]. Reduced glutathione via ABC system (periplasm), encoded by WP_018466262.1 and WP_018466761.1 and WP_018466762.1 and WP_026234449.1.
- H2O [periplasm] <-> H2O [cytosol]. H2O transport via diffusion (periplasm), encoded by WP_018465473.1 (can also be spontaneous).
- ATP [cytosol] + H2O [cytosol] + L-Isoleucine [periplasm] -> ADP [cytosol] + H+ [cytosol] + L-Isoleucine [cytosol] + Phosphate [cytosol]. L-isoleucine transport via ABC system (periplasm), encoded by (WP_018465272.1 and WP_018465276.1 and WP_018465793.1 and WP_018465796.1 and WP_018467314.1) or (WP_018465963.1 and WP_018467313.1 and WP_018467315.1 and WP_018467316.1 and WP_018467317.1).
- H+ [cytosol] + Indole [cytosol] -> H+ [periplasm] + Indole [periplasm]. Indole transport via proton symport, irreversible (periplasm), encoded by WP_018467680.1.
- ATP [cytosol] + H2O [cytosol] + L-Lysine [periplasm] -> ADP [cytosol] + H+ [cytosol] + L-Lysine [cytosol] + Phosphate [cytosol]. L-lysine transport via ABC system (periplasm) (EC 3.6.3.21), encoded by WP_018465169.1 and WP_018466221.1.
- H+ [periplasm] + Mn2+ [periplasm] -> H+ [cytosol] + Mn2+ [cytosol]. Manganese (Mn+2) transport in via proton symport (periplasm), encoded by WP_018465948.1.
- Potassium [cytosol] + Ammonium [periplasm] -> Ammonium [cytosol] + Potassium [periplasm]. Ammonium transport out via K+ antiport (periplasm), encoded by WP_018464985.1.
- H+ [periplasm] + Nitrate [periplasm] -> H+ [cytosol] + Nitrate [cytosol]. Nitrate transport in via proton symport (periplasm), encoded by WP_018467781.1.
- ATP [cytosol] + H2O [cytosol] + 1,2-didodecanoyl-sn-glycerol 3-phosphate [cytosol] -> ADP [cytosol] + H+ [cytosol] + Phosphate [cytosol] + 1,2-didodecanoyl-sn-glycerol 3-phosphate [periplasm]. Phosphatidate transport via ABC system (n-C12:0, periplasm), encoded by WP_018467118.1 or WP_018467752.1.
- ATP [cytosol] + H2O [cytosol] + 1,2-ditetradecanoyl-sn-glycerol 3-phosphate [cytosol] -> ADP [cytosol] + H+ [cytosol] + Phosphate [cytosol] + 1,2-ditetradecanoyl-sn-glycerol 3-phosphate [periplasm]. Phosphatidate transport via ABC system (n-C14:0, periplasm), encoded by WP_018467118.1 or WP_018467752.1.
- ATP [cytosol] + H2O [cytosol] + 1,2-ditetradec-7-enoyl-sn-glycerol 3-phosphate [cytosol] -> ADP [cytosol] + H+ [cytosol] + Phosphate [cytosol] + 1,2-ditetradec-7-enoyl-sn-glycerol 3-phosphate [periplasm]. Phosphatidate transport via ABC system (n-C14:1, periplasm), encoded by WP_018467118.1 or WP_018467752.1.
- ATP [cytosol] + H2O [cytosol] + 1,2-dihexadecanoyl-sn-glycerol 3-phosphate [cytosol] -> ADP [cytosol] + H+ [cytosol] + Phosphate [cytosol] + 1,2-dihexadecanoyl-sn-glycerol 3-phosphate [periplasm]. Phosphatidate transport via ABC system (n-C16:0, periplasm), encoded by WP_018467118.1 or WP_018467752.1.
- ATP [cytosol] + H2O [cytosol] + 1,2-dihexadec-9-enoyl-sn-glycerol 3-phosphate [cytosol] -> ADP [cytosol] + H+ [cytosol] + Phosphate [cytosol] + 1,2-dihexadec-9-enoyl-sn-glycerol 3-phosphate [periplasm]. Phosphatidate transport via ABC system (n-C16:1, periplasm), encoded by WP_018467118.1 or WP_018467752.1.
- ATP [cytosol] + H2O [cytosol] + 1,2-dioctadecanoyl-sn-glycerol 3-phosphate [cytosol] -> ADP [cytosol] + H+ [cytosol] + Phosphate [cytosol] + 1,2-dioctadecanoyl-sn-glycerol 3-phosphate [periplasm]. Phosphatidate transport via ABC system (n-C18:0, periplasm), encoded by WP_018467118.1 or WP_018467752.1.
- ATP [cytosol] + H2O [cytosol] + 1,2-dioctadec-11-enoyl-sn-glycerol 3-phosphate [cytosol] -> ADP [cytosol] + H+ [cytosol] + Phosphate [cytosol] + 1,2-dioctadec-11-enoyl-sn-glycerol 3-phosphate [periplasm]. Phosphatidate transport via ABC system (n-C18:1, periplasm), encoded by WP_018467118.1 or WP_018467752.1.
- ATP [cytosol] + H2O [cytosol] + Phosphatidylethanolamine (didodecanoyl, n-C12:0) [cytosol] -> ADP [cytosol] + H+ [cytosol] + Phosphate [cytosol] + Phosphatidylethanolamine (didodecanoyl, n-C12:0) [periplasm]. Phosphatidylethanolamine transport via ABC system (n-C12:0, periplasm), encoded by WP_018465549.1 or WP_018467118.1 or WP_018467752.1.
- ATP [cytosol] + H2O [cytosol] + Phosphatidylethanolamine (ditetradecanoyl, n-C14:0) [cytosol] -> ADP [cytosol] + H+ [cytosol] + Phosphate [cytosol] + Phosphatidylethanolamine (ditetradecanoyl, n-C14:0) [periplasm]. Phosphatidylethanolamine transport via ABC system (n-C14:0, periplasm), encoded by WP_018467118.1 or WP_018467752.1.
- ATP [cytosol] + H2O [cytosol] + Phosphatidylethanolamine (ditetradec-7-enoyl, n-C14:1) [cytosol] -> ADP [cytosol] + H+ [cytosol] + Phosphate [cytosol] + Phosphatidylethanolamine (ditetradec-7-enoyl, n-C14:1) [periplasm]. Phosphatidylethanolamine transport via ABC system (n-C14:1, periplasm), encoded by WP_018467118.1 or WP_018467752.1.
- ATP [cytosol] + H2O [cytosol] + Phosphatidylethanolamine (dihexadecanoyl, n-C16:0) [cytosol] -> ADP [cytosol] + H+ [cytosol] + Phosphate [cytosol] + Phosphatidylethanolamine (dihexadecanoyl, n-C16:0) [periplasm]. Phosphatidylethanolamine transport via ABC system (n-C16:0, periplasm), encoded by WP_018465549.1 or WP_018467118.1 or WP_018467752.1.
- ATP [cytosol] + H2O [cytosol] + Phosphatidylethanolamine (dihexadec-9enoyl, n-C16:1) [cytosol] -> ADP [cytosol] + H+ [cytosol] + Phosphate [cytosol] + Phosphatidylethanolamine (dihexadec-9enoyl, n-C16:1) [periplasm]. Phosphatidylethanolamine transport via ABC system (n-C16:1, periplasm), encoded by WP_018465549.1 or WP_018467118.1 or WP_018467752.1.
- ATP [cytosol] + H2O [cytosol] + Phosphatidylethanolamine (dioctadecanoyl, n-C18:0) [cytosol] -> ADP [cytosol] + H+ [cytosol] + Phosphate [cytosol] + Phosphatidylethanolamine (dioctadecanoyl, n-C18:0) [periplasm]. Phosphatidylethanolamine transport via ABC system (n-C18:0, periplasm), encoded by WP_018465549.1 or WP_018467118.1 or WP_018467752.1.
- ATP [cytosol] + H2O [cytosol] + Phosphatidylethanolamine (dioctadec-11-enoyl, n-C18:1) [cytosol] -> ADP [cytosol] + H+ [cytosol] + Phosphate [cytosol] + Phosphatidylethanolamine (dioctadec-11-enoyl, n-C18:1) [periplasm]. Phosphatidylethanolamine transport via ABC system (n-C18:1, periplasm), encoded by WP_018465549.1 or WP_018467118.1 or WP_018467752.1.
- ATP [cytosol] + H2O [cytosol] + Phosphatidylglycerol (didodecanoyl, n-C12:0) [cytosol] -> ADP [cytosol] + H+ [cytosol] + Phosphate [cytosol] + Phosphatidylglycerol (didodecanoyl, n-C12:0) [periplasm]. Phosphatidylglycerol transport via ABC system (n-C12:0, periplasm), encoded by WP_018467118.1 or WP_018467752.1.
- ATP [cytosol] + H2O [cytosol] + Phosphatidylglycerol (ditetradecanoyl, n-C14:0) [cytosol] -> ADP [cytosol] + H+ [cytosol] + Phosphate [cytosol] + Phosphatidylglycerol (ditetradecanoyl, n-C14:0) [periplasm]. Phosphatidylglycerol transport via ABC system (n-C14:0, periplasm), encoded by WP_018467118.1 or WP_018467752.1.
- ATP [cytosol] + H2O [cytosol] + Phosphatidylglycerol (ditetradec-7-enoyl, n-C14:1) [cytosol] -> ADP [cytosol] + H+ [cytosol] + Phosphate [cytosol] + Phosphatidylglycerol (ditetradec-7-enoyl, n-C14:1) [periplasm]. Phosphatidylglycerol transport via ABC system (n-C14:1, periplasm), encoded by WP_018467118.1 or WP_018467752.1.
- ATP [cytosol] + H2O [cytosol] + Phosphatidylglycerol (dihexadecanoyl, n-C16:0) [cytosol] -> ADP [cytosol] + H+ [cytosol] + Phosphate [cytosol] + Phosphatidylglycerol (dihexadecanoyl, n-C16:0) [periplasm]. Phosphatidylglycerol transport via ABC system (n-C16:0, periplasm), encoded by WP_018467118.1 or WP_018467752.1.
- ATP [cytosol] + H2O [cytosol] + Phosphatidylglycerol (dihexadec-9-enoyl, n-C16:1) [cytosol] -> ADP [cytosol] + H+ [cytosol] + Phosphate [cytosol] + Phosphatidylglycerol (dihexadec-9-enoyl, n-C16:1) [periplasm]. Phosphatidylglycerol transport via ABC system (n-C16:1, periplasm), encoded by WP_018467118.1 or WP_018467752.1.
- ATP [cytosol] + H2O [cytosol] + Phosphatidylglycerol (dioctadecanoyl, n-C18:0) [cytosol] -> ADP [cytosol] + H+ [cytosol] + Phosphate [cytosol] + Phosphatidylglycerol (dioctadecanoyl, n-C18:0) [periplasm]. Phosphatidylglycerol transport via ABC system (n-C18:0, periplasm), encoded by WP_018467118.1 or WP_018467752.1.
- ATP [cytosol] + H2O [cytosol] + Phosphatidylglycerol (dioctadec-11-enoyl, n-C18:1) [cytosol] -> ADP [cytosol] + H+ [cytosol] + Phosphate [cytosol] + Phosphatidylglycerol (dioctadec-11-enoyl, n-C18:1) [periplasm]. Phosphatidylglycerol transport via ABC system (n-C18:1, periplasm), encoded by WP_018467118.1 or WP_018467752.1.
- ATP [cytosol] + H2O [cytosol] + Phosphatidylglycerophosphate (dihexadec-9-enoyl, n-C16:1) [cytosol] -> ADP [cytosol] + H+ [cytosol] + Phosphate [cytosol] + Phosphatidylglycerophosphate (dihexadec-9-enoyl, n-C16:1) [periplasm]. Phosphatidylglycerophosphate transport via ABC system (n-C16:1, periplasm), encoded by WP_018465549.1 or WP_018467118.1 or WP_018467752.1.
- ATP [cytosol] + H2O [cytosol] + Phosphatidylglycerophosphate (dioctadecanoyl, n-C18:0) [cytosol] -> ADP [cytosol] + H+ [cytosol] + Phosphate [cytosol] + Phosphatidylglycerophosphate (dioctadecanoyl, n-C18:0) [periplasm]. Phosphatidylglycerophosphate transport via ABC system (n-C18:0, periplasm), encoded by WP_018465549.1 or WP_018467118.1 or WP_018467752.1.
- ATP [cytosol] + H2O [cytosol] + Phosphatidylglycerophosphate (dioctadec-11-enoyl, n-C18:1) [cytosol] -> ADP [cytosol] + H+ [cytosol] + Phosphate [cytosol] + Phosphatidylglycerophosphate (dioctadec-11-enoyl, n-C18:1) [periplasm]. Phosphatidylglycerophosphate transport via ABC system (n-C18:1, periplasm), encoded by WP_018465549.1 or WP_018467118.1 or WP_018467752.1.
- 3 Sodium [periplasm] + Phosphate [periplasm] -> 3 Sodium [cytosol] + Phosphate [cytosol]. Phosphate transport in via three Na+ symporter (periplasm), encoded by WP_018465011.1.
- ATP [cytosol] + H2O [cytosol] + Putrescine [periplasm] -> ADP [cytosol] + H+ [cytosol] + Phosphate [cytosol] + Putrescine [cytosol]. Putrescine transport via ABC system (periplasm) (EC 3.6.3.31), encoded by WP_018465014.1 or (WP_018465325.1 and WP_018465326.1 and WP_018465327.1 and WP_026234502.1) or (WP_018466634.1 and WP_018466635.1 and WP_018467486.1 and WP_018467487.1) or (WP_018466634.1 and WP_018467485.1 and WP_018467486.1 and WP_018467487.1).
- ATP [cytosol] + H2O [cytosol] + Spermidine [periplasm] -> ADP [cytosol] + H+ [cytosol] + Phosphate [cytosol] + Spermidine [cytosol]. Spermidine transport via ABC system (periplasm) (EC 3.6.3.31), encoded by (WP_018465325.1 and WP_018465326.1 and WP_018465327.1 and WP_026234502.1) or (WP_018466634.1 and WP_018466635.1 and WP_018467486.1 and WP_018467487.1) or (WP_018466634.1 and WP_018467485.1 and WP_018467486.1 and WP_018467487.1).
- ATP [cytosol] + H2O [cytosol] + L-Valine [periplasm] -> ADP [cytosol] + H+ [cytosol] + Phosphate [cytosol] + L-Valine [cytosol]. L-valine transport via ABC system (periplasm), encoded by (WP_018465272.1 and WP_018465276.1 and WP_018465793.1 and WP_018465796.1 and WP_018467314.1) or (WP_018465963.1 and WP_018467313.1 and WP_018467315.1 and WP_018467316.1 and WP_018467317.1).
- ATP [cytosol] + H2O [cytosol] + L-Arginine [periplasm] -> ADP [cytosol] + L-Arginine [cytosol] + H+ [cytosol] + Phosphate [cytosol]. L-arginine transport via ABC system (periplasm) (EC 3.6.3.21), encoded by WP_018465169.1 and WP_018466221.1.
- Agmatine [cytosol] + L-Arginine [periplasm] <-> L-Arginine [cytosol] + Agmatine [periplasm]. Arginine/agmatine antiport (periplasm), encoded by WP_018466281.1.
- L-Arginine [cytosol] + H+ [periplasm] -> H+ [cytosol] + L-Arginine [periplasm]. L-arginine transport out via proton antiport (cytoplasm to periplasm), no gene assigned.
- ATP [cytosol] + H2O [cytosol] + L-Cysteine [periplasm] -> ADP [cytosol] + L-Cysteine [cytosol] + H+ [cytosol] + Phosphate [cytosol]. L-cysteine uptake via ABC system (periplasm) (EC 3.6.3.21), encoded by WP_018465168.1 and WP_018466222.1 and WP_018467422.1.
- L-Cysteine [cytosol] -> L-Cysteine [periplasm]. L-cysteine export via facilitated transport, encoded by WP_018465622.1.
- H+ [periplasm] + D Arabinose [periplasm] -> H+ [cytosol] + D Arabinose [cytosol]. D-arabinose transport via proton symport (periplasm), no gene assigned.
- H+ [periplasm] + D Arabinose [cytosol] -> H+ [cytosol] + D Arabinose [periplasm]. D-arabinose transport via proton antiport (periplasm), encoded by WP_018467801.1.
- H+ [periplasm] + Melibiose [periplasm] -> H+ [cytosol] + Melibiose [cytosol]. Melibiose transport in via symport (periplasm), encoded by WP_018465287.1.
- Melibiose [cytosol] + H+ [periplasm] -> H+ [cytosol] + Melibiose [periplasm]. Melibiose transport in via antiport (periplasm), no gene assigned.

Genes: WP_018466763.1, WP_018465169.1, WP_018466221.1, WP_018466281.1, WP_018465938.1, WP_018465168.1, WP_018466222.1, WP_018467422.1, WP_018465622.1, WP_018467801.1, WP_018466662.1, WP_018465048.1, WP_018465937.1, WP_018465942.1, WP_018465943.1, WP_026234864.1, WP_040778866.1, WP_018466432.1, WP_018466653.1, WP_018466654.1, WP_018466655.1, WP_018466262.1, WP_018466761.1, WP_018466762.1, WP_026234449.1, WP_018465473.1, WP_018465272.1, WP_018465276.1, WP_018465793.1, WP_018465796.1, WP_018467314.1, WP_018465963.1, WP_018467313.1, WP_018467315.1, WP_018467316.1, WP_018467317.1, WP_018467680.1, WP_018465287.1, WP_018465948.1, WP_018464985.1, WP_018467781.1, WP_018467118.1, WP_018467752.1, WP_018465549.1, WP_018465011.1, WP_018465014.1, WP_018465325.1, WP_018465326.1, WP_018465327.1, WP_026234502.1, WP_018466634.1, WP_018466635.1, WP_018467486.1, WP_018467487.1, WP_018467485.1